UMP biosynthesis via de novo pathway in Bifidobacterium choerinum

Class: Pyrimidine metabolism. Proteins placed by automatic annotation (unreviewed entries).

Sub-pathway: (S)-dihydroorotate from bicarbonate
Step 1 of 3: carbamoyl-phosphate synthase (glutamine-hydrolyzing) (EC 6.3.5.5); glutaminase (EC 3.5.1.2). Genes: carA (BCHO_0455, A0A087AI09)
  hydrogencarbonate + L-glutamine + 2 ATP + H2O = carbamoyl phosphate + L-glutamate + 2 ADP + phosphate + 2 H(+) [RHEA:18633]
  L-glutamine + H2O = L-glutamate + NH4(+) [RHEA:15889]
Step 1 of 3: carbamoyl-phosphate synthase (glutamine-hydrolyzing) (EC 6.3.5.5); carbamoyl-phosphate synthase (ammonia) (EC 6.3.4.16). Genes: carB (BCHO_0454, A0A087AI08)
  hydrogencarbonate + L-glutamine + 2 ATP + H2O = carbamoyl phosphate + L-glutamate + 2 ADP + phosphate + 2 H(+) [RHEA:18633]
  hydrogencarbonate + NH4(+) + 2 ATP = carbamoyl phosphate + 2 ADP + phosphate + 2 H(+) [RHEA:18029]
Step 2 of 3: aspartate carbamoyltransferase (EC 2.1.3.2). Genes: pyrB (BCHO_1119, A0A087AFT3)
  carbamoyl phosphate + L-aspartate = N-carbamoyl-L-aspartate + phosphate + H(+) [RHEA:20013]

Sub-pathway: UMP from orotate
Step 1 of 2: orotate phosphoribosyltransferase (EC 2.4.2.10). Genes: pyrE (BCHO_1113, A0A087AFS7)
  orotidine 5'-phosphate + diphosphate = orotate + 5-phospho-alpha-D-ribose 1-diphosphate [RHEA:10380]
Step 2 of 2: orotidine-5'-phosphate decarboxylase (EC 4.1.1.23). Genes: pyrF (BCHO_1116, A0A087AFT0), BCHO_0453 (A0A087AI07)
  orotidine 5'-phosphate + H(+) = UMP + CO2 [RHEA:11596]

Not placed at a step:
Member. Genes: pyrD (BCHO_1114, A0A087AFS8)
  (S)-dihydroorotate + A = orotate + AH2 [RHEA:18073]
